D-Amino acid metabolism - Corynebacterium humireducens
KEGG pathway chm00470
Organism: Corynebacterium humireducens (Prokaryotes > Bacteria > Actinomycetota > Corynebacterium)
The steps and any description are KEGG's general ones. This genome's genes are matched to them by orthology.
Class: Metabolism > Metabolism of other amino acids

## Reactions
* L-Alanine <=> D-Alanine (R00401, EC 5.1.1.1). Catalysed by alanine racemase: alr (B842_02095), B842_09065.
* D-Alanine => D-Alanyl-D-alanine. ATP + 2 D-Alanine <=> ADP + Orthophosphate + D-Alanyl-D-alanine (R01150, EC 6.3.2.4). Catalysed by D-alanine-D-alanine ligase: ddl (B842_05885).
* D-Glutamine => D-Glutamate. D-Glutamine + H2O <=> D-Glutamate + Ammonia (R01579, EC 3.5.1.2). Catalysed by glutaminase: B842_10440; phosphoribosylformylglycinamidine synthase subunit PurQ / glutaminase: B842_10885.
* D-Glutamate => UDP-N-acetylmuramoyl-L-alanyl-D-glutamate. ATP + UDP-N-acetylmuramoyl-L-alanine + D-Glutamate <=> ADP + Orthophosphate + UDP-N-acetylmuramoyl-L-alanyl-D-glutamate (R02783, EC 6.3.2.9). Catalysed by UDP-N-acetylmuramoylalanine--D-glutamate ligase: murD (B842_08740).
* L-Glutamate <=> D-Glutamate (R00260, EC 5.1.1.3). Catalysed by glutamate racemase: B842_10530.
* D-Phenylalanine => Phenylpyruvate. D-Phenylalanine + H2O + Quinone <=> Phenylpyruvate + Ammonia + Hydroquinone (R01374, EC 1.4.5.1). Catalysed by D-amino-acid dehydrogenase: B842_06560.
* meso-2,6-Diaminoheptanedioate => L-Lysine. meso-2,6-Diaminoheptanedioate <=> L-Lysine + CO2 (R00451, EC 4.1.1.20). Catalysed by diaminopimelate decarboxylase: B842_05335, B842_05845.
